Organism: Neoehrlichia mikurensis, genome GCF_024299005.1 (Alphaproteobacteria); 5 of 16 orthologous groups of one pathway present.

- RpoA, DNA-directed RNA polymerase, alpha subunit/40 kD subunit (COG0202): LUA81_RS00385 (WP_218194521.1, 344 aa)
- RpoB, DNA-directed RNA polymerase, beta subunit/140 kD subunit (COG0085): LUA81_RS02975 (WP_246575298.1, 1375 aa)
- RpoC, DNA-directed RNA polymerase, beta' subunit/160 kD subunit (COG0086): LUA81_RS02980 (WP_246575296.1, 1405 aa)
- RpoD, DNA-directed RNA polymerase, sigma subunit (sigma70/sigma32) (COG0568): LUA81_RS03760 (WP_218194162.1, 636 aa), LUA81_RS04430 (WP_218194062.1, 293 aa)
- RpoZ, DNA-directed RNA polymerase, subunit K/omega (COG1758): LUA81_RS03590 (WP_218194189.1, 125 aa)
Not found in this genome: RpoE (COG1595), RpoE (COG3343), RpoEps (COG5503), RpoF (COG1460), RpoN (COG1508), FliA (COG1191), RPB5 (COG2012), RPB7 (COG1095), RPB9 (COG1594), RPB11 (COG1761), RPC10 (COG1996)

Pathway or system: RNA polymerase.
